Organism: Terrabacter aerolatus. Proteins placed by automatic annotation (unreviewed entries).

Sub-pathway: IMP from 5-formamido-1-(5-phospho-D-ribosyl)imidazole-4-carboxamide
Step 1 of 1: IMP cyclohydrolase (EC 3.5.4.10); phosphoribosylaminoimidazolecarboxamide formyltransferase (EC 2.1.2.3). Genes: purH (TAE01_15440, A0A512CZU7)
  IMP + H2O = 5-formamido-1-(5-phospho-D-ribosyl)imidazole-4-carboxamide [RHEA:18445]
  (6R)-10-formyltetrahydrofolate + 5-amino-1-(5-phospho-beta-D-ribosyl)imidazole-4-carboxamide = 5-formamido-1-(5-phospho-D-ribosyl)imidazole-4-carboxamide + (6S)-5,6,7,8-tetrahydrofolate [RHEA:22192]

Sub-pathway: N(1)-(5-phospho-D-ribosyl)glycinamide from 5-phospho-alpha-D-ribose 1-diphosphate
Step 1 of 2: amidophosphoribosyltransferase (EC 2.4.2.14). Genes: purF (TAE01_39040, A0A512D6J9)
  5-phospho-beta-D-ribosylamine + L-glutamate + diphosphate = 5-phospho-alpha-D-ribose 1-diphosphate + L-glutamine + H2O [RHEA:14905]
Step 2 of 2: phosphoribosylamine--glycine ligase (EC 6.3.4.13). Genes: purD (TAE01_38900, A0A512D774)
  5-phospho-beta-D-ribosylamine + glycine + ATP = N(1)-(5-phospho-beta-D-ribosyl)glycinamide + ADP + phosphate + H(+) [RHEA:17453]

Sub-pathway: N(2)-formyl-N(1)-(5-phospho-D-ribosyl)glycinamide from N(1)-(5-phospho-D-ribosyl)glycinamide (10-formyl THF route)
Step 1 of 1: phosphoribosylglycinamide formyltransferase 1 (EC 2.1.2.2). Genes: purN (TAE01_15450, A0A512CZU6)
  N(1)-(5-phospho-beta-D-ribosyl)glycinamide + (6R)-10-formyltetrahydrofolate = N(2)-formyl-N(1)-(5-phospho-beta-D-ribosyl)glycinamide + (6S)-5,6,7,8-tetrahydrofolate + H(+) [RHEA:15053]

Sub-pathway: 5-amino-1-(5-phospho-D-ribosyl)imidazole from N(2)-formyl-N(1)-(5-phospho-D-ribosyl)glycinamide
Step 1 of 2: phosphoribosylformylglycinamidine synthase (EC 6.3.5.3). Genes: purS (TAE01_38940, A0A512D6I4), purL (TAE01_38960, A0A512D6J7)
  N(2)-formyl-N(1)-(5-phospho-beta-D-ribosyl)glycinamide + L-glutamine + ATP + H2O = 2-formamido-N(1)-(5-O-phospho-beta-D-ribosyl)acetamidine + L-glutamate + ADP + phosphate + H(+) [RHEA:17129]
Step 1 of 2: phosphoribosylformylglycinamidine synthase (EC 6.3.5.3); glutaminase (EC 3.5.1.2). Genes: purQ (TAE01_38950, A0A512D6I0)
  N(2)-formyl-N(1)-(5-phospho-beta-D-ribosyl)glycinamide + L-glutamine + ATP + H2O = 2-formamido-N(1)-(5-O-phospho-beta-D-ribosyl)acetamidine + L-glutamate + ADP + phosphate + H(+) [RHEA:17129]
  L-glutamine + H2O = L-glutamate + NH4(+) [RHEA:15889]
Step 2 of 2: phosphoribosylformylglycinamidine cyclo-ligase (EC 6.3.3.1). Genes: purM (TAE01_39070, A0A512D6V4)
  2-formamido-N(1)-(5-O-phospho-beta-D-ribosyl)acetamidine + ATP = 5-amino-1-(5-phospho-beta-D-ribosyl)imidazole + ADP + phosphate + H(+) [RHEA:23032]

Sub-pathway: 5-amino-1-(5-phospho-D-ribosyl)imidazole-4-carboxylate from 5-amino-1-(5-phospho-D-ribosyl)imidazole (N5-CAIR route)
Step 1 of 2: 5-(carboxyamino)imidazole ribonucleotide synthase (EC 6.3.4.18). Genes: purK (TAE01_27880, A0A512D3D5)
  5-amino-1-(5-phospho-beta-D-ribosyl)imidazole + hydrogencarbonate + ATP = 5-carboxyamino-1-(5-phospho-D-ribosyl)imidazole + ADP + phosphate + 2 H(+) [RHEA:19317]
Step 2 of 2: 5-(carboxyamino)imidazole ribonucleotide mutase (EC 5.4.99.18). Genes: purE (TAE01_27890, A0A512D3E0)
  5-carboxyamino-1-(5-phospho-D-ribosyl)imidazole + H(+) = 5-amino-1-(5-phospho-D-ribosyl)imidazole-4-carboxylate [RHEA:13193]

Sub-pathway: 5-amino-1-(5-phospho-D-ribosyl)imidazole-4-carboxamide from 5-amino-1-(5-phospho-D-ribosyl)imidazole-4-carboxylate
Step 1 of 2: phosphoribosylaminoimidazolesuccinocarboxamide synthase (EC 6.3.2.6). Genes: purC (TAE01_38920, A0A512D6J4)
  5-amino-1-(5-phospho-D-ribosyl)imidazole-4-carboxylate + L-aspartate + ATP = (2S)-2-[5-amino-1-(5-phospho-beta-D-ribosyl)imidazole-4-carboxamido]succinate + ADP + phosphate + 2 H(+) [RHEA:22628]
Step 2 of 2: adenylosuccinate lyase (EC 4.3.2.2). Genes: TAE01_02200 (A0A512CWN4)
  (2S)-2-[5-amino-1-(5-phospho-beta-D-ribosyl)imidazole-4-carboxamido]succinate = 5-amino-1-(5-phospho-beta-D-ribosyl)imidazole-4-carboxamide + fumarate [RHEA:23920]
  N(6)-(1,2-dicarboxyethyl)-AMP = fumarate + AMP [RHEA:16853]

Sub-pathway: formate from 10-formyl-5,6,7,8-tetrahydrofolate
Step 1 of 1: formyltetrahydrofolate deformylase (EC 3.5.1.10). Genes: purU (TAE01_09130, A0A512CY01)
  (6R)-10-formyltetrahydrofolate + H2O = (6S)-5,6,7,8-tetrahydrofolate + formate + H(+) [RHEA:19833]

Pathway: IMP biosynthesis via de novo pathway (purine metabolism) in Terrabacter aerolatus.
